# Autophagy - other - Leptosomus discolor (cuckoo roller)
KEGG pathway ldi04136
Organism: Leptosomus discolor (cuckoo roller) (Eukaryotes > Animals > Birds > other Telluraves)
Projected from a reference pathway through KEGG orthologs, so not all of it need apply to this organism.
Class: Cellular Processes > Transport and catabolism

## Interactions and regulation (reference wiring, genes placed by orthology)
* Key: -> activation, -| inhibition, => induced expression, =| repressed expression, --- binding, -+- dissociation, ..> indirect effect, -/- lost interaction, ... state change.
* RPTOR --- MTOR
* MTOR --- MLST8
* the complex of RPTOR + MTOR + MLST8 -| the complex of ULK2 + ATG13 + ATG101 (phosphorylation)
* the complex of RPTOR + MTOR + MLST8 -> IGBP1
* IGBP1 -> PPP2CB/PPP2CA
* PPP2CB/PPP2CA -| the complex of ULK2 + ATG13 + ATG101 (dephosphorylation)
* ULK2 -> ATG13
* ATG13 --- ATG101
* PIK3C3 -> 1-Phosphatidyl-D-myo-inositol (phosphorylation)
* ATG16L1 --- ATG5
* the complex of ATG16L1 + ATG5 -> GABARAPL1/GABARAPL2 (indirect effect)
* the complex of ATG16L1 + ATG5 -> ATG3
* ATG3 -> GABARAPL1/GABARAPL2
* ATG4C/ATG4B/ATG4A -> GABARAPL1/GABARAPL2
* ATG4C/ATG4B/ATG4A -| the complex of GABARAPL1/GABARAPL2 + Phosphatidylethanolamine
* ATG7 -> GABARAPL1/GABARAPL2

## Genes
* RPTOR (104344845): LOW QUALITY PROTEIN: regulatory-associated protein of mTOR-like [K07204]
* MTOR (104355097): LOW QUALITY PROTEIN: serine/threonine-protein kinase mTOR [K07203; EC 2.7.11.1]
* MLST8 (104340758): target of rapamycin complex subunit LST8 [K08266]
* ULK2 (104346860): serine/threonine-protein kinase ULK2 [K08269; EC 2.7.11.1]
* ATG13 (104349241): autophagy-related protein 13 isoform X1 [K08331]
* ATG101 (104341387): autophagy-related protein 101 [K19730]
* IGBP1 (104353994): immunoglobulin-binding protein 1 [K17606]
* PPP2CB (104341548): serine/threonine-protein phosphatase 2A catalytic subunit beta isoform [K04382; EC 3.1.3.16]
* PPP2CA (104344280): serine/threonine-protein phosphatase 2A catalytic subunit alpha isoform [K04382; EC 3.1.3.16]
* ATG9A (104346071): LOW QUALITY PROTEIN: autophagy-related protein 9A-like [K17907]
* ATG2B (104345427): autophagy-related protein 2 homolog B [K17906]
* WIPI1 (104346018): WD repeat domain phosphoinositide-interacting protein 1 [K17908]
* WIPI2 (104340679): WD repeat domain phosphoinositide-interacting protein 2 [K17908]
* BECN1 (104347855): beclin-1 [K08334]
* PIK3C3 (104345116): phosphatidylinositol 3-kinase catalytic subunit type 3 [K00914; EC 2.7.1.137]
* PIK3R4 (104343067): phosphoinositide 3-kinase regulatory subunit 4 [K08333; EC 2.7.11.1]
* ATG5 (104348770): autophagy protein 5 [K08339]
* ATG16L1 (104340542): autophagy-related protein 16-1 isoform X1 [K17890]
* ATG7 (104349877): ubiquitin-like modifier-activating enzyme ATG7 [K08337]
* ATG10 (104353981): ubiquitin-like-conjugating enzyme ATG10 [K17888]
* ATG3 (104351466): ubiquitin-like-conjugating enzyme ATG3 [K08343]
* GABARAPL1 (104346626): gamma-aminobutyric acid receptor-associated protein-like 1 [K08341]
* GABARAPL2 (104352866): gamma-aminobutyric acid receptor-associated protein-like 2 [K08341]
* ATG4C (104347506): cysteine protease ATG4C [K08342; EC 3.4.22.-]
* ATG4B (104345012): cysteine protease ATG4B [K08342; EC 3.4.22.-]
* ATG4A (104345484): cysteine protease ATG4A [K08342; EC 3.4.22.-]
